Streptomycin biosynthesis - Tunturiibacter gelidiferens
KEGG pathway tgi00521
Organism: Tunturiibacter gelidiferens (Prokaryotes > Bacteria > Acidobacteriota > Tunturiibacter)
Derived from the reference map by orthology, which does not show that the pathway is active here.
Only part of this genome's gene assignments is listed here.
Class: Metabolism > Biosynthesis of other secondary metabolites

dTDP-L-Rha biosynthesis, Glc-1P => dTDP-L-Rha (module M00793, complete in this genome)
Step 1: D-Glucose 1-phosphate => dTDP-glucose. dTTP + D-Glucose 1-phosphate <=> Diphosphate + dTDP-glucose (R02328, EC 2.7.7.24). Catalysed by glucose-1-phosphate thymidylyltransferase: rfbA (RBB81_07085).
Step 2: dTDP-glucose => dTDP-4-oxo-6-deoxy-D-glucose. dTDP-glucose <=> dTDP-4-oxo-6-deoxy-D-glucose + H2O (R06513, EC 4.2.1.46). Catalysed by dTDP-glucose 4,6-dehydratase: RBB81_15570.
Step 3: dTDP-4-oxo-6-deoxy-D-glucose <=> dTDP-4-dehydro-beta-L-rhamnose (R06514, EC 5.1.3.13). Catalysed by dTDP-4-dehydrorhamnose 3,5-epimerase: rfbC (RBB81_07100).
Step 4: dTDP-4-dehydro-beta-L-rhamnose => dTDP-L-rhamnose. dTDP-L-rhamnose + NADP+ <=> dTDP-4-dehydro-beta-L-rhamnose + NADPH + H+ (R02777, EC 1.1.1.133). Catalysed by dTDP-4-dehydrorhamnose reductase: rfbD (RBB81_07090).

Further reactions
* D-Glucose 1-phosphate <=> D-Glucose 6-phosphate (R08639, EC 5.4.2.2). Catalysed by phosphoglucomutase: pgm (RBB81_18545).
* D-Glucose => D-Glucose 6-phosphate. ATP + D-Glucose <=> ADP + D-Glucose 6-phosphate (R00299, EC 2.7.1.2). Catalysed by glucokinase: glk (RBB81_02570); glucokinase: RBB81_06225.

Modules complete in this genome
* dTDP-L-Rha biosynthesis, Glc-1P => dTDP-L-Rha (M00793)
